Menaquinone biosynthesis in Allostreptomyces psammosilenae

Class: Quinol/quinone metabolism. Proteins placed by automatic annotation (unreviewed entries).

Sub-pathway: menaquinol from 1,4-dihydroxy-2-naphthoate
Step 1 of 2: 1,4-dihydroxy-2-naphthoate polyprenyltransferase (EC 2.5.1.74). Genes: menA (FHU37_002758, A0A852ZV65)
  an all-trans-polyprenyl diphosphate + 1,4-dihydroxy-2-naphthoate + H(+) = a 2-demethylmenaquinol + CO2 + diphosphate [RHEA:26478]
Step 2 of 2: demethylmenaquinone methyltransferase (EC 2.1.1.163). Genes: menG (FHU37_002769, A0A852ZTV0)
  a 2-demethylmenaquinol + S-adenosyl-L-methionine = a menaquinol + S-adenosyl-L-homocysteine + H(+) [RHEA:42640]

Not placed at a step:
Member: o-succinylbenzoate synthase (EC 4.2.1.113). Genes: menC (FHU37_002731, A0A853A5I6)
  (1R,6R)-6-hydroxy-2-succinyl-cyclohexa-2,4-diene-1-carboxylate = 2-succinylbenzoate + H2O [RHEA:10196]
Member: 2-succinyl-5-enolpyruvyl-6-hydroxy-3-cyclohexene-1-carboxylic-acid synthase (EC 2.2.1.9). Genes: menD (FHU37_002732, A0A852ZTZ3)
  isochorismate + 2-oxoglutarate + H(+) = 5-enolpyruvoyl-6-hydroxy-2-succinyl-cyclohex-3-ene-1-carboxylate + CO2 [RHEA:25593]
Member: 1,4-dihydroxy-2-naphthoyl-CoA synthase (EC 4.1.3.36). Genes: menB (FHU37_002730, A0A852ZVV6)
  2-succinylbenzoyl-CoA + H(+) = 1,4-dihydroxy-2-naphthoyl-CoA + H2O [RHEA:26562]
